Protein homeostasis > ubiquitin-proteasome system > ubiquitin-fold protein conjugation > Cullin-based ubiquitylation complexes > CUL3-BTB E3 ubiquitin ligase complexes > BTB/POZ substrate adaptor activities > substate adaptor (NPH3)
Lonicera japonica, MapMan bin assignment (PLAZA 5.0)

Identifier: 19.2.2.8.2.2.1
Parent bin: Protein homeostasis > ubiquitin-proteasome system > ubiquitin-fold protein conjugation > Cullin-based ubiquitylation complexes > CUL3-BTB E3 ubiquitin ligase complexes > BTB/POZ substrate adaptor activities

Genes assigned to this bin (2):
- Lj5A232T95
- Lj9A348T68
